L-proline degradation into L-glutamate in Fictibacillus phosphorivorans

Class: Amino-acid degradation. Proteins placed by automatic annotation (unreviewed entries).

Sub-pathway: L-glutamate from L-proline
Step 1 of 2: proline dehydrogenase (EC 1.5.5.2). Genes: ABE65_016820 (A0A160IPN1), AWM68_18625 (A0A163RYQ1)
  L-proline + a quinone = (S)-1-pyrroline-5-carboxylate + a quinol + H(+) [RHEA:23784]
Step 2 of 2: L-glutamate gamma-semialdehyde dehydrogenase (EC 1.2.1.88). Genes: rocA (ABE65_001475, A0A160IIU5), rocA (AWM68_08920, A0A161RTH4)
  L-glutamate 5-semialdehyde + NAD(+) + H2O = L-glutamate + NADH + 2 H(+) [RHEA:30235]
